Prephenate biosynthesis in Venturia inaequalis

Class: Metabolic intermediate biosynthesis. Proteins placed by automatic annotation (unreviewed entries).

Sub-pathway: prephenate from chorismate
Step 1 of 1: chorismate mutase (EC 5.4.99.5). Genes: EG327_000173 (A0A8H3V276)
  chorismate = prephenate [RHEA:13897]
